Organism: Dioscorea dumetorum
Source: MapMan bin assignment (PLAZA 5.0)

Genes assigned to this bin (1):
- DDU689G0304

MapMan bin: Cytoskeleton organisation > microfilament network > actin polymerisation > SCAR/WAVE ARP2/3-activating complex > component BRK1
Identifier: 20.2.2.2.3
Parent bin: Cytoskeleton organisation > microfilament network > actin polymerisation > SCAR/WAVE ARP2/3-activating complex
